MapMan bin: Protein homeostasis > ubiquitin-proteasome system > ubiquitin-fold protein deconjugation > RUB deconjugation > COP9 signalosome complex
Species: Acer truncatum
Database: MapMan bin assignment (PLAZA 5.0)
Identifier: 19.2.3.3.1
Parent bin: Protein homeostasis > ubiquitin-proteasome system > ubiquitin-fold protein deconjugation > RUB deconjugation
Child terms with annotated genes: Protein homeostasis > ubiquitin-proteasome system > ubiquitin-fold protein deconjugation > RUB deconjugation > COP9 signalosome complex > component CSN1 (1); Protein homeostasis > ubiquitin-proteasome system > ubiquitin-fold protein deconjugation > RUB deconjugation > COP9 signalosome complex > component CSN2 (1); Protein homeostasis > ubiquitin-proteasome system > ubiquitin-fold protein deconjugation > RUB deconjugation > COP9 signalosome complex > component CSN3 (1); Protein homeostasis > ubiquitin-proteasome system > ubiquitin-fold protein deconjugation > RUB deconjugation > COP9 signalosome complex > component CSN4 (1); Protein homeostasis > ubiquitin-proteasome system > ubiquitin-fold protein deconjugation > RUB deconjugation > COP9 signalosome complex > component CSN5 (1); Protein homeostasis > ubiquitin-proteasome system > ubiquitin-fold protein deconjugation > RUB deconjugation > COP9 signalosome complex > component CSN6 (1); Protein homeostasis > ubiquitin-proteasome system > ubiquitin-fold protein deconjugation > RUB deconjugation > COP9 signalosome complex > component CSN7 (2); Protein homeostasis > ubiquitin-proteasome system > ubiquitin-fold protein deconjugation > RUB deconjugation > COP9 signalosome complex > component CSN8 (1)

Protein homeostasis > ubiquitin-proteasome system > ubiquitin-fold protein deconjugation > RUB deconjugation > COP9 signalosome complex > component CSN1 (1):
- Atru.chr5.417

Protein homeostasis > ubiquitin-proteasome system > ubiquitin-fold protein deconjugation > RUB deconjugation > COP9 signalosome complex > component CSN2 (1):
Atru.chr3.2831

Protein homeostasis > ubiquitin-proteasome system > ubiquitin-fold protein deconjugation > RUB deconjugation > COP9 signalosome complex > component CSN3 (1):
Atru.chr6.2512

Protein homeostasis > ubiquitin-proteasome system > ubiquitin-fold protein deconjugation > RUB deconjugation > COP9 signalosome complex > component CSN4 (1):
- Atru.chr13.515

Protein homeostasis > ubiquitin-proteasome system > ubiquitin-fold protein deconjugation > RUB deconjugation > COP9 signalosome complex > component CSN5 (1):
- Atru.chr7.2634

Protein homeostasis > ubiquitin-proteasome system > ubiquitin-fold protein deconjugation > RUB deconjugation > COP9 signalosome complex > component CSN6 (1):
Atru.chr2.3911

Protein homeostasis > ubiquitin-proteasome system > ubiquitin-fold protein deconjugation > RUB deconjugation > COP9 signalosome complex > component CSN7 (2):
- Atru.chr5.131
- Atru.chr9.1248

Protein homeostasis > ubiquitin-proteasome system > ubiquitin-fold protein deconjugation > RUB deconjugation > COP9 signalosome complex > component CSN8 (1):
- Atru.chr6.1013_Atru.chr6.1014
